A KEGG organism pathway
Organism: Paenibacillus polysaccharolyticus WG01
Projected from a reference pathway through KEGG orthologs, so not all of it need apply to this organism.
Only part of this genome's gene assignments is listed here.

[Reactions]
* NADP+ => NADPH. 6-Phospho-D-gluconate + NADP+ <=> D-Ribulose 5-phosphate + CO2 + NADPH + H+ (R01528, EC 1.1.1.44). Catalysed by 6-phosphogluconate dehydrogenase: gndA_1 (ACBP56_33420), gndA_2 (ACBP56_38230), gnd (ACBP56_46490).

The pathway described above: Glutathione metabolism - Paenibacillus polysaccharolyticus WG01
KEGG pathway ppos00480
Class: Metabolism > Metabolism of other amino acids
